Organism: Jannaschia aquimarina. Proteins placed by automatic annotation (unreviewed entries).

Sub-pathway: pyridoxal 5'-phosphate from pyridoxine 5'-phosphate
Step 1 of 1: pyridoxal 5'-phosphate synthase (EC 1.4.3.5). Genes: pdxH (jaqu_24600, A0A0D1D768)
  pyridoxine 5'-phosphate + O2 = pyridoxal 5'-phosphate + H2O2 [RHEA:15149]
  pyridoxamine 5'-phosphate + O2 + H2O = pyridoxal 5'-phosphate + H2O2 + NH4(+) [RHEA:15817]

Pathway: pyridoxal 5'-phosphate salvage (cofactor metabolism) in Jannaschia aquimarina.
